Organism: Mus musculus
Source: Rat Genome Database disease ontology annotations
Evidence codes: ISO sequence orthology

Genes annotated directly (1):
- Stag2 (STAG2 cohesin complex component): ISO from OMIM; ISO from ClinVar PMID:25741868

Disease: Holoprosencephaly 13, X-linked
A holoprosencephaly characterized by midline developmental defects that mainly affect the brain and craniofacial structure that has material basis in heterozygous mutation in the STAG2 gene on chromosome Xq25.
Identifier: DOID:0060954
Synonyms: Holoprosencephaly 13; HPE13
Parent terms: is a X-linked dominant disease; is a X-linked recessive disease; is a holoprosencephaly
